Organism: Olea europaea
Source: MapMan bin assignment (PLAZA 5.0)

Component mtRPS2 (1):
Oeu060721.2

Component mtRPS12 (1):
Oeu040255.1

Component mtRPS13 or psRPS13 (3):
Oeu030031.1, Oeu005371.1, Oeu041040.1

Component mtRPS15 (1):
Oeu029910.1

Component mtRPS16 (2):
Oeu024080.1, Oeu011490.1

Component mtRPS17 (2):
Oeu008630.1, Oeu036964.1

Component mtRPS18 (1):
Oeu008301.1

Component mtRPS21 or psRPS21 (5):
Oeu011754.1, Oeu011963.1, Oeu011964.1, Oeu022067.1, Oeu044613.1

Component mtRPS4 (1):
Oeu013683.1

Component mtRPS5 (2):
Oeu010173.1, Oeu036566.1

Component mtRPS6 (2):
Oeu028785.1, Oeu040774.1

Component mtRPS7 (1):
Oeu040256.1

Component mtRPS9 (2):
Oeu022599.1, Oeu048745.1

Component mtRPS11 (1):
Oeu059435.1

MapMan bin: Protein biosynthesis > organelle machinery > mitochondrial ribosome > small ribosomal subunit proteome
Identifier: 17.7.1.2
Parent bin: Protein biosynthesis > organelle machinery > mitochondrial ribosome
Child terms with annotated genes: Protein biosynthesis > organelle machinery > mitochondrial ribosome > small ribosomal subunit proteome > component mtRPS2 (1); Protein biosynthesis > organelle machinery > mitochondrial ribosome > small ribosomal subunit proteome > component mtRPS12 (1); Protein biosynthesis > organelle machinery > mitochondrial ribosome > small ribosomal subunit proteome > component mtRPS13 or psRPS13 (3); Protein biosynthesis > organelle machinery > mitochondrial ribosome > small ribosomal subunit proteome > component mtRPS15 (1); Protein biosynthesis > organelle machinery > mitochondrial ribosome > small ribosomal subunit proteome > component mtRPS16 (2); Protein biosynthesis > organelle machinery > mitochondrial ribosome > small ribosomal subunit proteome > component mtRPS17 (2); Protein biosynthesis > organelle machinery > mitochondrial ribosome > small ribosomal subunit proteome > component mtRPS18 (1); Protein biosynthesis > organelle machinery > mitochondrial ribosome > small ribosomal subunit proteome > component mtRPS21 or psRPS21 (5); Protein biosynthesis > organelle machinery > mitochondrial ribosome > small ribosomal subunit proteome > component mtRPS4 (1); Protein biosynthesis > organelle machinery > mitochondrial ribosome > small ribosomal subunit proteome > component mtRPS5 (2); Protein biosynthesis > organelle machinery > mitochondrial ribosome > small ribosomal subunit proteome > component mtRPS6 (2); Protein biosynthesis > organelle machinery > mitochondrial ribosome > small ribosomal subunit proteome > component mtRPS7 (1); Protein biosynthesis > organelle machinery > mitochondrial ribosome > small ribosomal subunit proteome > component mtRPS9 (2); Protein biosynthesis > organelle machinery > mitochondrial ribosome > small ribosomal subunit proteome > component mtRPS11 (1)
